Lipid A biosynthesis in Gemmatimonadaceae bacterium strain 138

Genome GCA_030623315.1 (Other_Bacteria); 9 of 9 orthologous groups present.

- LpxA, Acyl-[acyl carrier protein]--UDP-N-acetylglucosamine O-acyltransferase (COG1043; EC 2.3.1.129): Strain138_001424 (WKW12144.1, 257 aa)
  a (3R)-hydroxyacyl-[ACP] + UDP-N-acetyl-alpha-D-glucosamine = a UDP-3-O-[(3R)-3-hydroxyacyl]-N-acetyl-alpha-D-glucosamine + holo-[ACP]
- LpxC, UDP-3-O-acyl-N-acetylglucosamine deacetylase (COG0774; EC 3.5.1.108): Strain138_001423 (WKW12143.1, 432 aa)
  a UDP-3-O-[(3R)-3-hydroxyacyl]-N-acetyl-alpha-D-glucosamine + H2O = a UDP-3-O-[(3R)-3-hydroxyacyl]-alpha-D-glucosamine + acetate
- LpxD, UDP-3-O-[3-hydroxymyristoyl] glucosamine N-acyltransferase (COG1044; EC 2.3.1.191): Strain138_001422 (WKW12142.1, 353 aa)
  a UDP-3-O-[(3R)-3-hydroxyacyl]-alpha-D-glucosamine + a (3R)-hydroxyacyl-[ACP] = a UDP-2-N,3-O-bis[(3R)-3-hydroxyacyl]-alpha-D-glucosamine + holo-[ACP] + H(+)
- LpxB, Lipid A disaccharide synthetase (COG0763; EC 2.4.1.182): Strain138_001426 (WKW12146.1, 370 aa)
  a lipid X + a UDP-2-N,3-O-bis[(3R)-3-hydroxyacyl]-alpha-D-glucosamine = a lipid A disaccharide + UDP + H(+)
- LpxK, Tetraacyldisaccharide-1-P 4'-kinase (Lipid A 4'-kinase) (COG1663; EC 2.7.1.130): Strain138_001428 (WKW12148.1, 337 aa)
  a lipid A disaccharide + ATP = a lipid IVA + ADP + H(+)
- KdsA, 3-deoxy-D-manno-octulosonic acid (KDO) 8-phosphate synthase (COG2877; EC 2.5.1.55): Strain138_001468 (WKW12186.1, 278 aa)
  D-arabinose 5-phosphate + phosphoenolpyruvate + H2O = 3-deoxy-alpha-D-manno-2-octulosonate-8-phosphate + phosphate
- KdsB, CMP-2-keto-3-deoxyoctulosonic acid synthetase (COG1212; EC 2.7.7.38): Strain138_001470 (WKW12188.1, 255 aa)
  3-deoxy-alpha-D-manno-oct-2-ulosonate + CTP = CMP-3-deoxy-beta-D-manno-octulosonate + diphosphate
- KdtA, 3-deoxy-D-manno-octulosonic-acid transferase (COG1519; EC 2.4.99.12;EC 2.4.99.13): Strain138_000503 (WKW11262.1, 427 aa)
  a lipid IVA + CMP-3-deoxy-beta-D-manno-octulosonate = an alpha-Kdo-(2->6)-lipid IVA + CMP + H(+); an alpha-Kdo-(2->6)-lipid IVA + CMP-3-deoxy-beta-D-manno-octulosonate = an alpha-Kdo-(2->4)-alpha-Kdo-(2->6)-lipid IVA + CMP + H(+)
- LpxP, Palmitoleoyl-ACP: Kdo2-lipid-IV acyltransferase (COG1560; EC 2.3.1.242): Strain138_000433 (WKW11198.1, 311 aa)
  (9Z)-hexadecenoyl-[ACP] + alpha-Kdo-(2->4)-alpha-Kdo-(2->6)-lipid IVA (E. coli) = (9Z)-hexadecenoyl-(Kdo)2-lipid IVA (E. coli) + holo-[ACP]
